Chorismate biosynthesis in Pelagimonas varians

Class: Metabolic intermediate biosynthesis. Proteins placed by automatic annotation (unreviewed entries).

Sub-pathway: chorismate from D-erythrose 4-phosphate and phosphoenolpyruvate
Step 1 of 7: 3-deoxy-7-phosphoheptulonate synthase (EC 2.5.1.54). Genes: aroG (PEV8663_01250, A0A238K515)
  D-erythrose 4-phosphate + phosphoenolpyruvate + H2O = 7-phospho-2-dehydro-3-deoxy-D-arabino-heptonate + phosphate [RHEA:14717]
Step 2 of 7: 3-dehydroquinate synthase (EC 4.2.3.4). Genes: aroB (PEV8663_01631, A0A238K831)
  7-phospho-2-dehydro-3-deoxy-D-arabino-heptonate = 3-dehydroquinate + phosphate [RHEA:21968]
Step 3 of 7: 3-dehydroquinate dehydratase (EC 4.2.1.10). Genes: yqhS (PEV8663_00041, A0A238JP89)
  3-dehydroquinate = 3-dehydroshikimate + H2O [RHEA:21096]
Step 4 of 7: shikimate dehydrogenase (NADP(+)) (EC 1.1.1.25). Genes: aroE_1 (PEV8663_02604, A0A238KKJ8), aroE_2 (PEV8663_04185, A0A238L326)
  shikimate + NADP(+) = 3-dehydroshikimate + NADPH + H(+) [RHEA:17737]
Step 5 of 7: shikimate kinase (EC 2.7.1.71). Genes: aroK (PEV8663_01632, A0A238K838)
  shikimate + ATP = 3-phosphoshikimate + ADP + H(+) [RHEA:13121]
Step 6 of 7: 3-phosphoshikimate 1-carboxyvinyltransferase (EC 2.5.1.19). Genes: aroA (PEV8663_00681, A0A238JZG9)
  3-phosphoshikimate + phosphoenolpyruvate = 5-O-(1-carboxyvinyl)-3-phosphoshikimate + phosphate [RHEA:21256]
Step 7 of 7: chorismate synthase (EC 4.2.3.5). Genes: aroC (PEV8663_02997, A0A238KRA5)
  5-O-(1-carboxyvinyl)-3-phosphoshikimate = chorismate + phosphate [RHEA:21020]
